Pathway: Phosphotransferase system (PTS) - Geobacillus subterraneus
KEGG pathway gsr02060
Organism: Geobacillus subterraneus (Prokaryotes > Bacteria > Bacilli > Geobacillus)
Genes are placed on KEGG's reference pathway by orthology. The organism may not use every step.
Class: Environmental Information Processing > Membrane transport

## Interactions and regulation (reference wiring, genes placed by orthology)
- Key: -> activation, -| inhibition, => induced expression, =| repressed expression, --- binding, -+- dissociation, ..> indirect effect, -/- lost interaction, ... state change.
- GS3922_11410 [ptsI] -> GS3922_11415 [ptsH] (phosphorylation)
- GS3922_11415 [ptsH] -> GS3922_16040 [crr]; GS3922_06830 [scrA]/GS3922_16050 [scrA]; the complex of GS3922_07805 [treB] + GS3922_16040 [crr]; the complex of GS3922_07215 [celB] + GS3922_07205 [celA] + GS3922_07210 [celC]; GS3922_06890 [cmtB]/GS3922_06880 [mtlA]; GS3922_09400 [mngA]; GS3922_11420 [ptsG] (phosphorylation)
- GS3922_16040 [crr] is linked to D-Glucose 6-phosphate (relation type not given)
- GS3922_11420 [ptsG] is linked to D-Glucose 6-phosphate (relation type not given)
- GS3922_16040 [crr] is linked to Maltose 6'-phosphate/D-Glucose 6-phosphate (relation type not given)
- GS3922_06830 [scrA]/GS3922_16050 [scrA] is linked to Sucrose 6-phosphate (relation type not given)
- GS3922_16040 [crr] is linked to Arbutin 6-phosphate/Salicin 6-phosphate/6-Phospho-beta-D-glucosyl-(1,4)-D-glucose (relation type not given)
- GS3922_16040 [crr] is linked to N-Acetylmuramic acid 6-phosphate (relation type not given)
- The complex of GS3922_07805 [treB] + GS3922_16040 [crr] is linked to alpha,alpha'-Trehalose 6-phosphate (relation type not given)
- GS3922_09400 [mngA] is linked to 2-O-(6-Phospho-alpha-mannosyl)-D-glycerate (relation type not given)
- GS3922_06890 [cmtB]/GS3922_06880 [mtlA] is linked to D-Mannitol 1-phosphate (relation type not given)
- The complex of GS3922_07215 [celB] + GS3922_07205 [celA] + GS3922_07210 [celC] is linked to N,N'-Diacetylchitobiose 6'-phosphate/6-Phospho-beta-D-glucosyl-(1,4)-D-glucose (relation type not given)
- GS3922_11415 [ptsH] -> GS3922_07320 [fruA] (phosphorylation)
- D-Glucose is linked to GS3922_16040 [crr] (relation type not given)
- GS3922_07315 [fruK] is linked to beta-D-Fructose 1,6-bisphosphate (relation type not given)
- Maltose/D-Glucose is linked to GS3922_16040 [crr] (relation type not given)
- D-Glucose/D-Glucoside is linked to GS3922_11420 [ptsG] (relation type not given)
- Sucrose is linked to GS3922_06830 [scrA]/GS3922_16050 [scrA] (relation type not given)
- Arbutin/Salicin/Cellobiose is linked to GS3922_16040 [crr] (relation type not given)
- alpha,alpha-Trehalose is linked to the complex of GS3922_07805 [treB] + GS3922_16040 [crr] (relation type not given)
- N-Acetylmuramate is linked to GS3922_16040 [crr] (relation type not given)
- Mannitol is linked to GS3922_06890 [cmtB]/GS3922_06880 [mtlA] (relation type not given)
- 2-O-(alpha-D-Mannosyl)-D-glycerate is linked to GS3922_09400 [mngA] (relation type not given)
- Cellobiose/Chitobiose is linked to the complex of GS3922_07215 [celB] + GS3922_07205 [celA] + GS3922_07210 [celC] (relation type not given)

## Genes
- GS3922_11410: phosphoenolpyruvate--protein phosphotransferase [K08483; EC 2.7.3.9]
- GS3922_11415: phosphocarrier protein HPr [K02784]
- GS3922_11420: PTS glucose transporter subunit IICBA [K20118; EC 2.7.1.199]
- GS3922_16040: PTS glucose transporter subunit IIA [K02777; EC 2.7.1.-]
- GS3922_06830: PTS sugar transporter subunit IIC [K02810; EC 2.7.1.211]
- GS3922_16050: PTS sucrose transporter subunit IIBC [K02810; EC 2.7.1.211]
- GS3922_07805: trehalose permease IIC protein [K02819; EC 2.7.1.201]
- GS3922_06890: PTS mannitol transporter subunit IIA [K02798; EC 2.7.1.197]
- GS3922_06880: PTS mannitol transporter subunit IIBC [K02800; EC 2.7.1.197]
- GS3922_09400: PTS 2-O-a-mannosyl-D-glycerate transporter subunit IIABC [K11200; EC 2.7.1.195]
- GS3922_07210: PTS dihydroxyacetone transporter [K02759; EC 2.7.1.196, 2.7.1.205]
- GS3922_07205: PTS sugar transporter subunit IIB [K02760; EC 2.7.1.196, 2.7.1.205]
- GS3922_07215: oligo-beta-mannoside permease IIC protein [K02761]
- GS3922_07320: PTS fructose transporter subunit IIA [K02770; EC 2.7.1.202]
- GS3922_07315: 1-phosphofructokinase [K00882; EC 2.7.1.56]
